MapMan bin: Nutrient uptake > nitrogen assimilation > ammonium assimilation > glutamine synthetase activities
Species: Trochodendron aralioides
Database: MapMan bin assignment (PLAZA 5.0)
Identifier: 25.1.4.1
Parent bin: Nutrient uptake > nitrogen assimilation > ammonium assimilation
Child terms with annotated genes: Nutrient uptake > nitrogen assimilation > ammonium assimilation > glutamine synthetase activities > cytosolic glutamine synthetase (GLN1) (4); Nutrient uptake > nitrogen assimilation > ammonium assimilation > glutamine synthetase activities > plastidial glutamine synthetase (GLN2) (1)

Nutrient uptake > nitrogen assimilation > ammonium assimilation > glutamine synthetase activities > cytosolic glutamine synthetase (GLN1) (4):
TAR622G0676 TAR629G3187 TAR622G0114 TAR374G0659

Nutrient uptake > nitrogen assimilation > ammonium assimilation > glutamine synthetase activities > plastidial glutamine synthetase (GLN2) (1):
TAR362G1153
